Taurine and hypotaurine metabolism - Anopheles stephensi (Asian malaria mosquito)
KEGG pathway aste00430
Organism: Anopheles stephensi (Asian malaria mosquito) (Eukaryotes > Animals > Insects > Diptera)
Projected from a reference pathway through KEGG orthologs, so not all of it need apply to this organism.
Class: Metabolism > Metabolism of other amino acids

Reactions
- L-Cysteine => 3-Sulfino-L-alanine. L-Cysteine + Oxygen <=> 3-Sulfino-L-alanine (R00893, EC 1.13.11.20). Catalysed by cysteine dioxygenase: 118511543.
- L-Cysteate => Taurine. L-Cysteate <=> Taurine + CO2 (R01682, EC 4.1.1.15, 4.1.1.29). Catalysed by glutamate decarboxylase: Gad1 (118510361); sulfinoalanine decarboxylase / aspartate 1-decarboxylase: 118508361, black (118513504).
- Taurine => 5-L-Glutamyl-taurine. (5-L-Glutamyl)-peptide + Taurine <=> Peptide + 5-L-Glutamyl-taurine (R01687, EC 2.3.2.2). Catalysed by gamma-glutamyltranspeptidase / glutathione hydrolase / leukotriene-C4 hydrolase: 118508359, 118511011, 118512225.
- 3-Sulfino-L-alanine => Hypotaurine. 3-Sulfino-L-alanine <=> Hypotaurine + CO2 (R02466, EC 4.1.1.15, 4.1.1.29). Catalysed by glutamate decarboxylase: Gad1; sulfinoalanine decarboxylase / aspartate 1-decarboxylase: 118508361, black.
- Cysteamine => Hypotaurine. Cysteamine + Oxygen <=> Hypotaurine (R02467, EC 1.13.11.19). Catalysed by cysteamine dioxygenase: 118513491.
